A KEGG organism pathway
Organism: Pontimonas salivibrio (Prokaryotes > Bacteria > Actinomycetota > Pontimonas)
Derived from the reference map by orthology, which does not show that the pathway is active here.
Only part of this genome's gene assignments is listed here.

[Interactions and regulation (reference wiring, genes placed by orthology)]
  C3B54_111147 [fruK] is linked to beta-D-Fructose 1,6-bisphosphate (relation type not given).

[Genes]
  C3B54_111147: 1-phosphofructokinase [K00882; EC 2.7.1.56]

This pathway is Phosphotransferase system (PTS) - Pontimonas salivibrio.
KEGG pathway psai02060
Class: Environmental Information Processing > Membrane transport
